Organism: Triticum turgidum
Source: MapMan bin assignment (PLAZA 5.0)

Assembly factor (2):
TRITD4Av1G258740, TRITD7Av1G003730

MinD-interacting factor (2):
TRITD2Av1G258160 TRITD2Bv1G220510

Assembly factor (2):
TRITD5Av1G068200, TRITD5Bv1G063310

Assembly factor (2):
TRITD5Av1G193280 TRITD5Bv1G185670

Assembly regulator (2):
TRITD6Av1G015630, TRITD6Bv1G022070

Assembly regulator (2):
TRITD2Av1G286550, TRITD2Bv1G255410

MapMan bin: Cell cycle organisation > organelle division > plastid division > FtsZ ring placement
Identifier: 13.6.1.2
Parent bin: Cell cycle organisation > organelle division > plastid division
Child terms with annotated genes: Cell cycle organisation > organelle division > plastid division > FtsZ ring placement > assembly factor (MinD) (2); Cell cycle organisation > organelle division > plastid division > FtsZ ring placement > MinD-interacting factor (MCD1) (2); Cell cycle organisation > organelle division > plastid division > FtsZ ring placement > assembly factor (MinE) (2); Cell cycle organisation > organelle division > plastid division > FtsZ ring placement > assembly factor (ARC3) (2); Cell cycle organisation > organelle division > plastid division > FtsZ ring placement > assembly regulator (ARC6) (2); Cell cycle organisation > organelle division > plastid division > FtsZ ring placement > assembly regulator (PARC6) (2)
